# Cellular respiration > glycolysis > cytosolic glycolysis > glyceraldehyde 3-phosphate dehydrogenase activities > NADP-dependent glyceraldehyde 3-phosphate dehydrogenase

Organism: Oryza sativa Kitaake
Source: MapMan bin assignment (PLAZA 5.0)

Genes assigned to this bin (1):
- OsKitaake08g167000

Identifier: 2.1.1.4.2
Parent bin: Cellular respiration > glycolysis > cytosolic glycolysis > glyceraldehyde 3-phosphate dehydrogenase activities
